Organism: Schrenkiella parvula
Source: MapMan bin assignment (PLAZA 5.0)

Genes assigned to this bin (2):
- Sp1g11180
- Sp1g11280

MapMan bin: Protein modification > phosphorylation > CAMK protein kinase superfamily > protein kinase (PEPRK)
Identifier: 18.4.5.6
Parent bin: Protein modification > phosphorylation > CAMK protein kinase superfamily
